Flp/Tad pili in Aureibaculum algae 10Alg 115

Genome GCF_006065315.1 (Bacteroidota); 1 of 12 orthologous groups present.

- TadD, Flp/Tad pilus assembly pilotin TadD, contains TPR repeats (COG5010): FF125_RS09660 (WP_138949578.1, 748 aa), FF125_RS12320 (WP_138950048.1, 423 aa), FF125_RS16230 (WP_138950768.1, 686 aa), FF125_RS18940 (WP_138951421.1, 416 aa), FF125_RS21225 (WP_138952134.1, 332 aa)
Not found in this genome: CpaA (COG4960), CpaB (COG3745), CpaC (COG4964), CpaE (COG4963), CpaF (COG4962), Flp (COG3847), RcpB (COG6008), TadB (COG4965), TadC (COG2064), TadE (COG4961), TadF (COG6007)
